A KEGG organism pathway
Organism: Pantherophis guttatus (corn snake) (Eukaryotes > Animals > Reptiles > Squamata)
Genes are placed on KEGG's reference pathway by orthology. The organism may not use every step.

## Reaction sequence 1
1) L-Glutamate => 4-Aminobutanoate. L-Glutamate <=> 4-Aminobutanoate + CO2 (R00261, EC 4.1.1.15). Catalysed by glutamate decarboxylase: GAD2 (117655224), 117662493, GAD1 (117671343).
2) 4-Aminobutanoate <=> Succinate semialdehyde. 4-Aminobutanoate + 2-Oxoglutarate <=> Succinate semialdehyde + L-Glutamate (R01648, EC 2.6.1.19). Catalysed by 4-aminobutyrate aminotransferase / (S)-3-amino-2-methylpropionate transaminase: 117667285, ABAT (132712223).
3) Succinate semialdehyde => Succinate. Succinate semialdehyde + NAD+ + H2O <=> Succinate + NADH + H+ (R00713, EC 1.2.1.24). Catalysed by succinate-semialdehyde dehydrogenase: ALDH5A1 (117672546).

## Further reactions
L-Glutamate <=> Ammonia + 2-Oxoglutarate. L-Glutamate + NAD+ + H2O <=> 2-Oxoglutarate + Ammonia + NADH + H+ (R00243, EC 1.4.1.3). Catalysed by glutamate dehydrogenase (NAD(P)+): GLUD1 (117676133), 117680171.
L-Glutamate <=> Ammonia + 2-Oxoglutarate. L-Glutamate + NADP+ + H2O <=> 2-Oxoglutarate + Ammonia + NADPH + H+ (R00248, EC 1.4.1.3). Catalysed by glutamate dehydrogenase (NAD(P)+): GLUD1, 117680171.
L-Glutamate => L-Glutamine. ATP + L-Glutamate + Ammonia <=> ADP + Orthophosphate + L-Glutamine (R00253, EC 6.3.1.2). Catalysed by glutamine synthetase: GLUL (117661133), 117670269.
L-Glutamine => Ammonia + L-Glutamate. L-Glutamine + H2O <=> L-Glutamate + Ammonia (R00256, EC 3.5.1.2, 6.3.5.5). Catalysed by glutaminase: GLS2 (117662773), GLS (117672694); carbamoyl-phosphate synthase / aspartate carbamoyltransferase / dihydroorotase: CAD (117667631).
Ammonia => Carbamoyl phosphate. 2 ATP + Ammonia + CO2 + H2O <=> 2 ADP + Orthophosphate + Carbamoyl phosphate (R00149, EC 6.3.4.16). Catalysed by carbamoyl-phosphate synthase (ammonia): CPS1 (117674372).
L-Glutamine => Carbamoyl phosphate. 2 ATP + L-Glutamine + HCO3- + H2O <=> 2 ADP + Orthophosphate + L-Glutamate + Carbamoyl phosphate (R00575, EC 6.3.5.5). Catalysed by carbamoyl-phosphate synthase / aspartate carbamoyltransferase / dihydroorotase: CAD.
2-Oxoglutaramate => 2-Oxoglutarate. 2-Oxoglutaramate + H2O <=> 2-Oxoglutarate + Ammonia (R00269, EC 3.5.1.3). Catalysed by omega-amidase: NIT2 (117662797).
L-Glutamine => D-Glucosamine 6-phosphate. L-Glutamine + D-Fructose 6-phosphate <=> L-Glutamate + D-Glucosamine 6-phosphate (R00768, EC 2.6.1.16). Catalysed by glutamine---fructose-6-phosphate transaminase (isomerizing): GFPT2 (117660635), GFPT1 (117673313).
L-Glutamine => 5-Phosphoribosylamine. 5-Phosphoribosylamine + Diphosphate + L-Glutamate <=> L-Glutamine + 5-Phospho-alpha-D-ribose 1-diphosphate + H2O (R01072, EC 2.4.2.14). Catalysed by amidophosphoribosyltransferase: PPAT (117662103).
(S)-1-Pyrroline-5-carboxylate <=> L-Glutamate. (S)-1-Pyrroline-5-carboxylate + NAD+ + 2 H2O <=> L-Glutamate + NADH + H+ (R00707, EC 1.2.1.88). Catalysed by 1-pyrroline-5-carboxylate dehydrogenase: ALDH4A1 (117666884).
(S)-1-Pyrroline-5-carboxylate <=> L-Glutamate. (S)-1-Pyrroline-5-carboxylate + NADP+ + 2 H2O <=> L-Glutamate + NADPH + H+ (R00708, EC 1.2.1.88). Catalysed by 1-pyrroline-5-carboxylate dehydrogenase: ALDH4A1.
Citrate => beta-Citryl-L-glutamate. ATP + Citrate + L-Glutamate <=> ADP + Orthophosphate + beta-Citryl-L-glutamate (R10677, EC 6.3.1.17). Catalysed by beta-citrylglutamate/N-acetylaspartylglutamate synthase: RIMKLB (117661914).
L-Alanine <=> Pyruvate. L-Alanine + 2-Oxoglutarate <=> Pyruvate + L-Glutamate (R00258, EC 2.6.1.2). Catalysed by alanine transaminase: GPT2 (117670917), GPT (117666946).
L-Alanine => Pyruvate. L-Alanine + Glyoxylate <=> Pyruvate + Glycine (R00369, EC 2.6.1.44). Catalysed by alanine-glyoxylate transaminase / (R)-3-amino-2-methylpropionate-pyruvate transaminase: AGXT2 (117679997); alanine-glyoxylate transaminase / serine-glyoxylate transaminase / serine-pyruvate transaminase: AGXT (117678511).
2-Oxosuccinamate => Oxaloacetate. 2-Oxosuccinamate + H2O <=> Oxaloacetate + Ammonia (R00348, EC 3.5.1.3). Catalysed by omega-amidase: NIT2.
L-Aspartate <=> Oxaloacetate. L-Aspartate + 2-Oxoglutarate <=> Oxaloacetate + L-Glutamate (R00355, EC 2.6.1.1). Catalysed by aspartate aminotransferase, cytoplasmic: GOT1L1 (117676958), GOT1 (117678579); aspartate aminotransferase, mitochondrial: GOT2 (117670458).
L-Aspartate => Oxaloacetate. L-Aspartate + H2O + Oxygen <=> Oxaloacetate + Ammonia + Hydrogen peroxide (R00357, EC 1.4.3.2). Catalysed by L-amino-acid oxidase: 117668040, 117668047, 132711491, 132709705, 132709709, 132709710.
D-Aspartate => Oxaloacetate. D-Aspartate + H2O + Oxygen <=> Oxaloacetate + Ammonia + Hydrogen peroxide (R00359, EC 1.4.3.1). Catalysed by D-aspartate oxidase: DDO (117660849).
L-Asparagine => L-Aspartate. L-Asparagine + H2O <=> L-Aspartate + Ammonia (R00485, EC 3.5.1.1). Catalysed by L-asparaginase / beta-aspartyl-peptidase: ASRGL1 (117674094).
L-Aspartate => N-Acetyl-L-aspartate. Acetyl-CoA + L-Aspartate <=> CoA + N-Acetyl-L-aspartate (R00487, EC 2.3.1.17). Catalysed by aspartate N-acetyltransferase: ASPNAT (117664703), NAT8L (132710435).
N-Acetyl-L-aspartate => L-Aspartate. N-Acetyl-L-aspartate + H2O <=> Acetate + L-Aspartate (R00488, EC 3.5.1.15). Catalysed by aspartoacylase: ASPA (117658917).
L-Aspartate <=> L-Asparagine. ATP + L-Aspartate + L-Glutamine + H2O <=> AMP + Diphosphate + L-Asparagine + L-Glutamate (R00578, EC 6.3.5.4). Catalysed by asparagine synthase (glutamine-hydrolysing): ASNS (117655268).
L-Aspartate => N6-(1,2-Dicarboxyethyl)-AMP. GTP + IMP + L-Aspartate <=> GDP + Orthophosphate + N6-(1,2-Dicarboxyethyl)-AMP (R01135, EC 6.3.4.4). Catalysed by adenylosuccinate synthase: ADSS1 (117666053), 117660000, ADSS2 (117671936).
N6-(1,2-Dicarboxyethyl)-AMP => Fumarate. N6-(1,2-Dicarboxyethyl)-AMP <=> Fumarate + AMP (R01083, EC 4.3.2.2). Catalysed by adenylosuccinate lyase: ADSL (117655728).
L-Aspartate => N-Carbamoyl-L-aspartate. Carbamoyl phosphate + L-Aspartate <=> Orthophosphate + N-Carbamoyl-L-aspartate (R01397, EC 2.1.3.2). Catalysed by carbamoyl-phosphate synthase / aspartate carbamoyltransferase / dihydroorotase: CAD.
L-Aspartate => N-(L-Arginino)succinate. ATP + L-Citrulline + L-Aspartate <=> AMP + Diphosphate + N-(L-Arginino)succinate (R01954, EC 6.3.4.5). Catalysed by argininosuccinate synthase: ASS1 (117676557).
N-(L-Arginino)succinate => Fumarate. N-(L-Arginino)succinate <=> Fumarate + L-Arginine (R01086, EC 4.3.2.1). Catalysed by argininosuccinate lyase: ASL (117667533).
N-Acetyl-L-aspartate => N-Acetylaspartylglutamate. ATP + N-Acetyl-L-aspartate + L-Glutamate <=> ADP + Orthophosphate + N-Acetylaspartylglutamate (R10678, EC 6.3.2.41). Catalysed by beta-citrylglutamate/N-acetylaspartylglutamate synthase: RIMKLB.
N-Acetylaspartylglutamate => N-Acetyl-L-aspartate. N-Acetylaspartylglutamate + H2O <=> N-Acetyl-L-aspartate + L-Glutamate (R10687, EC 3.4.17.21). Catalysed by glutamate carboxypeptidase II (folate hydrolase 1): 117660097.
N-Acetylaspartylglutamylglutamate => N-Acetylaspartylglutamate. N-Acetylaspartylglutamylglutamate + H2O <=> N-Acetylaspartylglutamate + L-Glutamate (R10688, EC 3.4.17.21). Catalysed by glutamate carboxypeptidase II (folate hydrolase 1): 117660097.

## Compounds on the reference map, across all species
Ammonia; Pyruvate; L-Glutamate; 2-Oxoglutarate; Oxaloacetate; L-Alanine; Succinate; L-Aspartate; L-Glutamine; Fumarate; L-Asparagine; Citrate; Carbamoyl phosphate; Succinate semialdehyde; 4-Aminobutanoate; D-Glucosamine 6-phosphate; D-Aspartate; N-Carbamoyl-L-aspartate; 2-Oxoglutaramate; N-Acetyl-L-aspartate; 2-Oxosuccinamate; 5-Phosphoribosylamine; N-(L-Arginino)succinate; N6-(1,2-Dicarboxyethyl)-AMP; (S)-1-Pyrroline-5-carboxylate; N-Acetylaspartylglutamate; beta-Citryl-L-glutamate; N-Acetylaspartylglutamylglutamate

This pathway is Alanine, aspartate and glutamate metabolism - Pantherophis guttatus (corn snake).
KEGG pathway pgut00250
Class: Metabolism > Amino acid metabolism

## Modules complete in this genome
GABA (gamma-Aminobutyrate) shunt (M00027)

## Related pathways
Glycolysis / Gluconeogenesis; Citrate cycle (TCA cycle); Arginine biosynthesis; Purine metabolism; Pyrimidine metabolism; Glycine, serine and threonine metabolism; Arginine and proline metabolism; Histidine metabolism; beta-Alanine metabolism; D-Amino acid metabolism; Glutathione metabolism; Amino sugar and nucleotide sugar metabolism; Pyruvate metabolism; Glyoxylate and dicarboxylate metabolism; Butanoate metabolism; Nicotinate and nicotinamide metabolism; Pantothenate and CoA biosynthesis; Porphyrin metabolism; Nitrogen metabolism
